Pyruvate metabolism - Tuber melanosporum
KEGG pathway tml00620
Organism: Tuber melanosporum (Eukaryotes > Fungi > Ascomycetes > Pezizomycetes)
Projected from a reference pathway through KEGG orthologs, so not all of it need apply to this organism.
Class: Metabolism > Carbohydrate metabolism

[Pyruvate oxidation, pyruvate => acetyl-CoA (module M00307, complete in this genome)]
1. Pyruvate + Thiamin diphosphate => 2-(alpha-Hydroxyethyl)thiamine diphosphate. Pyruvate + Thiamin diphosphate <=> 2-(alpha-Hydroxyethyl)thiamine diphosphate + CO2 (R00014, EC 1.2.4.1). Catalysed by pyruvate dehydrogenase E1 component subunit alpha: GSTUM_00002455001; pyruvate dehydrogenase E1 component subunit beta: GSTUM_00007537001.
2. 2-(alpha-Hydroxyethyl)thiamine diphosphate + Enzyme N6-(lipoyl)lysine <=> [Dihydrolipoyllysine-residue acetyltransferase] S-acetyldihydrolipoyllysine + Thiamin diphosphate (R03270, EC 1.2.4.1). Catalysed by pyruvate dehydrogenase E1 component subunit alpha: GSTUM_00002455001; pyruvate dehydrogenase E1 component subunit beta: GSTUM_00007537001.
3. [Dihydrolipoyllysine-residue acetyltransferase] S-acetyldihydrolipoyllysine <=> Acetyl-CoA + Enzyme N6-(dihydrolipoyl)lysine. Acetyl-CoA + Enzyme N6-(dihydrolipoyl)lysine <=> CoA + [Dihydrolipoyllysine-residue acetyltransferase] S-acetyldihydrolipoyllysine (R02569, EC 2.3.1.12). Catalysed by pyruvate dehydrogenase E2 component (dihydrolipoyllysine-residue acetyltransferase): GSTUM_00001753001.
Alternative to steps 1-3: Pyruvate => Acetyl-CoA. Pyruvate + CoA + NAD+ <=> Acetyl-CoA + CO2 + NADH + H+ (R00209, EC 1.2.1.104). Catalysed by pyruvate dehydrogenase E1 component subunit alpha: GSTUM_00002455001; pyruvate dehydrogenase E1 component subunit beta: GSTUM_00007537001; dihydrolipoyl dehydrogenase: GSTUM_00007439001; pyruvate dehydrogenase E2 component (dihydrolipoyllysine-residue acetyltransferase): GSTUM_00001753001.
4. Enzyme N6-(dihydrolipoyl)lysine <=> Enzyme N6-(lipoyl)lysine. Enzyme N6-(dihydrolipoyl)lysine + NAD+ <=> Enzyme N6-(lipoyl)lysine + NADH + H+ (R07618, EC 1.8.1.4). Catalysed by dihydrolipoyl dehydrogenase: GSTUM_00007439001.

[Further reactions]
(S)-Malate <=> Pyruvate + CO2. (S)-Malate + NADP+ <=> Pyruvate + CO2 + NADPH + H+ (R00216, EC 1.1.1.40). Catalysed by malate dehydrogenase (oxaloacetate-decarboxylating)(NADP+): GSTUM_00003300001.
Oxaloacetate <=> (S)-Malate. (S)-Malate + NAD+ <=> Oxaloacetate + NADH + H+ (R00342, EC 1.1.1.37). Catalysed by malate dehydrogenase: GSTUM_00001731001, GSTUM_00005180001.
Phosphoenolpyruvate => Pyruvate. ATP + Pyruvate <=> ADP + Phosphoenolpyruvate (R00200, EC 2.7.1.40). Catalysed by pyruvate kinase: GSTUM_00008343001.
Acetate <=> Acetyl adenylate. ATP + Acetate <=> Diphosphate + Acetyl adenylate (R00316, EC 6.2.1.1). Catalysed by acetyl-CoA synthetase: GSTUM_00002338001.
Acetyl adenylate <=> Acetyl-CoA. Acetyl adenylate + CoA <=> AMP + Acetyl-CoA (R00236, EC 6.2.1.1). Catalysed by acetyl-CoA synthetase: GSTUM_00002338001.
Acetyl-CoA => Acetoacetyl-CoA. 2 Acetyl-CoA <=> CoA + Acetoacetyl-CoA (R00238, EC 2.3.1.9). Catalysed by acetyl-CoA C-acetyltransferase: GSTUM_00003447001, GSTUM_00006667001.
Acetyl-CoA => (R)-2-Hydroxybutane-1,2,4-tricarboxylate. Acetyl-CoA + H2O + 2-Oxoglutarate <=> (R)-2-Hydroxybutane-1,2,4-tricarboxylate + CoA (R00271, EC 2.3.3.14). Catalysed by homocitrate synthase: GSTUM_00009173001.
Acetyl-CoA => (S)-Malate. (S)-Malate + CoA <=> Acetyl-CoA + H2O + Glyoxylate (R00472, EC 2.3.3.9). Catalysed by malate synthase: GSTUM_00012200001.
(S)-Malate <=> Pyruvate. (S)-Malate + NAD+ <=> Pyruvate + CO2 + NADH + H+ (R00214, EC 1.1.1.38). Catalysed by malate dehydrogenase (oxaloacetate-decarboxylating): GSTUM_00004787001.
Acetyl-CoA => alpha-Isopropylmalate. alpha-Isopropylmalate + CoA <=> Acetyl-CoA + 3-Methyl-2-oxobutanoic acid + H2O (R01213, EC 2.3.3.13). Catalysed by 2-isopropylmalate synthase: GSTUM_00008878001.
(R)-Lactate => Pyruvate. (R)-Lactate + 2 Ferricytochrome c <=> Pyruvate + 2 Ferrocytochrome c + 2 H+ (R00197, EC 1.1.2.4). Catalysed by D-lactate dehydrogenase (cytochrome): GSTUM_00005012001.
Pyruvate => (R)-Lactate. Pyruvate + (R)-2-Hydroxyglutarate <=> (R)-Lactate + 2-Oxoglutarate (R11593, EC 1.1.99.40). Catalysed by (R)-2-hydroxyglutarate---pyruvate transhydrogenase: GSTUM_00011704001.
(R)-Lactate <=> Pyruvate. (R)-Lactate + NAD+ <=> Pyruvate + NADH + H+ (R00704, EC 1.1.1.28). Catalysed by D-lactate dehydrogenase: GSTUM_00007487001.
Oxaloacetate <=> Phosphoenolpyruvate. ATP + Oxaloacetate <=> ADP + Phosphoenolpyruvate + CO2 (R00341, EC 4.1.1.49). Catalysed by phosphoenolpyruvate carboxykinase (ATP): GSTUM_00006989001.
Phosphoenolpyruvate => Pyruvate. Nucleoside triphosphate + Pyruvate <=> NDP + Phosphoenolpyruvate (R02320, EC 2.7.1.40). Catalysed by pyruvate kinase: GSTUM_00008343001.
(S)-Malate <=> Fumarate. (S)-Malate <=> Fumarate + H2O (R01082, EC 4.2.1.2). Catalysed by fumarate hydratase, class II: GSTUM_00007742001.
(S)-Lactate => Pyruvate. (S)-Lactate + 2 Ferricytochrome c <=> Pyruvate + 2 Ferrocytochrome c + 2 H+ (R00196, EC 1.1.2.3). Catalysed by L-lactate dehydrogenase (cytochrome): GSTUM_00007293001, GSTUM_00008138001, GSTUM_00008475001.
Ethanol <=> Acetaldehyde. Ethanol + NADP+ <=> Acetaldehyde + NADPH + H+ (R00746, EC 1.1.1.2). Catalysed by alcohol dehydrogenase (NADP+): GSTUM_00001645001.
Acetaldehyde <=> Acetate. Acetaldehyde + NAD+ + H2O <=> Acetate + NADH + H+ (R00710, EC 1.2.1.3). Catalysed by aldehyde dehydrogenase (NAD+): GSTUM_00004330001.
Ethanol <=> Acetaldehyde. Ethanol + NAD+ <=> Acetaldehyde + NADH + H+ (R00754, EC 1.1.1.1). Catalysed by S-(hydroxymethyl)glutathione dehydrogenase / alcohol dehydrogenase: GSTUM_00005441001; alcohol dehydrogenase, propanol-preferring: GSTUM_00006862001.
(R)-S-Lactoylglutathione => (R)-Lactate. (R)-S-Lactoylglutathione + H2O <=> Glutathione + (R)-Lactate (R01736, EC 3.1.2.6). Catalysed by hydroxyacylglutathione hydrolase: GSTUM_00005333001.
(R)-S-Lactoylglutathione <=> Methylglyoxal. (R)-S-Lactoylglutathione <=> Glutathione + Methylglyoxal (R02530, EC 4.4.1.5). Catalysed by lactoylglutathione lyase: GSTUM_00010132001.

[Compounds on the reference map, across all species]
Pyruvate; Acetyl-CoA; Acetate; Oxaloacetate; Succinate; Formate; Thiamin diphosphate; Phosphoenolpyruvate; Malonyl-CoA; Acetaldehyde; Fumarate; (S)-Malate; (S)-Lactate; Acetyl phosphate; (R)-Lactate; Acetoacetyl-CoA; (S)-Lactaldehyde; Ethanol; Methylglyoxal; (R)-Lactaldehyde; (R)-2-Hydroxybutane-1,2,4-tricarboxylate; (R)-2-Ethylmalate; alpha-Isopropylmalate; Acetylenedicarboxylate; (R)-S-Lactoylglutathione; 2-Hydroxyethylenedicarboxylate; 2-(alpha-Hydroxyethyl)thiamine diphosphate; Acetyl adenylate; 2-Propylmalate; Enzyme N6-(lipoyl)lysine; Enzyme N6-(dihydrolipoyl)lysine; [Dihydrolipoyllysine-residue acetyltransferase] S-acetyldihydrolipoyllysine

[Modules complete in this genome]
Pyruvate oxidation, pyruvate => acetyl-CoA (M00307)

[Related pathways]
Glycolysis / Gluconeogenesis; Citrate cycle (TCA cycle); Fatty acid biosynthesis; Alanine, aspartate and glutamate metabolism; Glycine, serine and threonine metabolism; Valine, leucine and isoleucine biosynthesis; Lysine biosynthesis; Glyoxylate and dicarboxylate metabolism; Propanoate metabolism; Butanoate metabolism; Nicotinate and nicotinamide metabolism
